GMP biosynthesis in Amycolatopsis rifamycinica

Class: Purine metabolism. Proteins placed by automatic annotation (unreviewed entries).

Sub-pathway: GMP from XMP (L-Gln route)
Step 1 of 1: GMP synthase (glutamine-hydrolyzing) (EC 6.3.5.2). Genes: guaA (DV20_30725, A0A066TSU1)
  XMP + L-glutamine + ATP + H2O = GMP + L-glutamate + AMP + diphosphate + 2 H(+) [RHEA:11680]
